MapMan bin: Protein biosynthesis > ribosome biogenesis > small ribosomal subunit (SSU) > SSU processome
Species: Secale cereale
Database: MapMan bin assignment (PLAZA 5.0)
Identifier: 17.1.3.2
Parent bin: Protein biosynthesis > ribosome biogenesis > small ribosomal subunit (SSU)
Child terms with annotated genes: Protein biosynthesis > ribosome biogenesis > small ribosomal subunit (SSU) > SSU processome > pre-40S ribosomal subunit nuclear assembly (38); Protein biosynthesis > ribosome biogenesis > small ribosomal subunit (SSU) > SSU processome > pre-40S ribosomal subunit nuclear export (8)

Protein biosynthesis > ribosome biogenesis > small ribosomal subunit (SSU) > SSU processome > pre-40S ribosomal subunit nuclear assembly (38):
- GWHGASIY018634
- GWHGASIY018638
- GWHGASIY003267
- GWHGASIY007410
- GWHGASIY040221
- GWHGASIY032379
- GWHGASIY032377
- GWHGASIY010399
- GWHGASIY033052
- GWHGASIY036463
- GWHGASIY024376
- GWHGASIY007173
- GWHGASIY000896
- GWHGASIY039759
- GWHGASIY018577
- GWHGASIY004400
- GWHGASIY014562
- GWHGASIY028731
- GWHGASIY035846
- GWHGASIY035922
- GWHGASIY008418
- GWHGASIY025220
- GWHGASIY016319
- GWHGASIY027052
- GWHGASIY018619
- GWHGASIY024379
- GWHGASIY010970
- GWHGASIY039355
- GWHGASIY011965
- GWHGASIY025386
- GWHGASIY008424
- GWHGASIY035829
- GWHGASIY011327
- GWHGASIY008427
- GWHGASIY005010
- GWHGASIY037432
- GWHGASIY024384
- GWHGASIY000722

Protein biosynthesis > ribosome biogenesis > small ribosomal subunit (SSU) > SSU processome > pre-40S ribosomal subunit nuclear export (8):
GWHGASIY007710, GWHGASIY014451, GWHGASIY014453, GWHGASIY017034, GWHGASIY017834, GWHGASIY026736, GWHGASIY026745, GWHGASIY026761
